Organism: Glycine max
Source: MapMan bin assignment (MapMan store resource 533)

Genes assigned to this bin (1):
- LOC100818971 (DNA topoisomerase 3-alpha)

MapMan bin: Cell division > meiotic recombination > meiotic crossover > RTR Holliday junction dissolution complex > topoisomerase component TOP3-alpha
Identifier: 13.3.5.3.2
Parent bin: Cell division > meiotic recombination > meiotic crossover > RTR Holliday junction dissolution complex
